# Melanogenesis - Falco rusticolus (gyrfalcon)
KEGG pathway frs04916
Organism: Falco rusticolus (gyrfalcon) (Eukaryotes > Animals > Birds > Falconiformes)
The steps and any description are KEGG's general ones. This genome's genes are matched to them by orthology.
Only part of this genome's gene assignments is listed here.
Class: Organismal Systems > Endocrine system

[Interactions and regulation (reference wiring, genes placed by orthology)]
* WNT2 group (WNT2, WNT2B, WNT4, WNT5A, WNT5B, WNT6, WNT10A, WNT11, WNT16, WNT1, 119148991 [WNT4], 119157470 [WNT11]) activates FZD2 group (FZD2, FZD3, FZD4, FZD8, FZD5, FZD6, FZD1, FZD7, FZD9, FZD10) by phosphorylation.
* FZD2 group activates 119141218 [GNAQ] by phosphorylation.
* 119141218 [GNAQ] activates DVL1/DVL3 by phosphorylation.
* DVL1/DVL3 inhibits GSK3B.
* GSK3B inhibits CTNNB1 by phosphorylation.
* CTNNB1 activates TCF7.
* TCF7 induces expression of MITF.
* PRKACB activates the complex of CREBBP/EP300 + CREB1 group (CREB1, CREB3L3, CREB3L2, CREB3L1) by phosphorylation.
* The complex of CREBBP/EP300 + CREB1 group induces expression of MITF.
* KITLG activates KIT.
* KIT activates KRAS/NRAS.
* KRAS/NRAS activates RAF1.
* RAF1 activates MAP2K1/MAP2K2 by phosphorylation.
* MAP2K1/MAP2K2 activates MAPK1 by phosphorylation.
* MAPK1 activates MITF by phosphorylation.
* MITF induces expression of TYR, TYRP1 and DCT.
* GNAI2/GNAI3/119148580 [GNAI] activates PLCB2/PLCB4/PLCB1.
* PLCB2/PLCB4/PLCB1 is linked to CALM1 group (CALM1, CALML4, CALM2, 119148871 [CALM]) via Calcium cation.
* PLCB2/PLCB4/PLCB1 is linked to PRKCA/PRKCB/PRKCG via Diacylglycerol.
* CALM1 group activates CAMK2B group (CAMK2B, CAMK2D, CAMK2A, CAMK2G).
* PRKCA/PRKCB/PRKCG acts indirectly on PRKACB.
* PRKCB activates TYR by phosphorylation.

[Genes]
* WNT2 (119148806): wingless-type MMTV integration site family, member 2 [K00182]
* WNT2B (119158630): wingless-type MMTV integration site family, member 2 [K00182]
* WNT4 (119144695): wingless-type MMTV integration site family, member 4 [K00408]
* 119148991: wingless-type MMTV integration site family, member 4 [K00408]
* WNT5A (119147646): wingless-type MMTV integration site family, member 5 [K00444]
* WNT5B (119148666): wingless-type MMTV integration site family, member 5 [K00444]
* WNT6 (119152997): wingless-type MMTV integration site family, member 6 [K00445]
* TYR (119143321): tyrosinase [K00505; EC 1.14.18.1]
* TYRP1 (119141367): tyrosinase-related protein 1 [K00506; EC 1.14.18.-]
* WNT10A (119152453): wingless-type MMTV integration site family, member 10 [K01357]
* WNT11 (119143308): wingless-type MMTV integration site family, member 11 [K01384]
* 119157470: wingless-type MMTV integration site family, member 11 [K01384]
* WNT16 (119149311): wingless-type MMTV integration site family, member 16 [K01558]
* DCT (119143899): dopachrome tautomerase [K01827; EC 5.3.3.12]
* CTNNB1 (119146154): catenin beta 1 [K02105]
* 119148871: calmodulin [K02183]
* CALM1 (119150792): calmodulin [K02183]
* CALML4 (119151709): calmodulin [K02183]
* CALM2 (119155941): calmodulin [K02183]
* FZD2 (119158967): frizzled 2 [K02235]
* FZD3 (119150284): frizzled 3 [K02329]
* DVL1 (119144041): segment polarity protein dishevelled [K02353]
* DVL3 (119156828): segment polarity protein dishevelled [K02353]
* FZD4 (119143143): frizzled 4 [K02354]
* FZD8 (119147592): frizzled 5/8 [K02375]
* FZD5 (119152372): frizzled 5/8 [K02375]
* FZD6 (119144825): frizzled 6 [K02376]
* FZD1 (119147334): frizzled 1/7 [K02432]
* FZD7 (119152694): frizzled 1/7 [K02432]
* TCF7 (119151989): transcription factor 7 [K02620]
* PRKCA (119155939): classical protein kinase C alpha type [K02677; EC 2.7.11.13]
* FZD9 (119142337): frizzled 9/10 [K02842]
* FZD10 (119153627): frizzled 9/10 [K02842]
* GSK3B (119148683): glycogen synthase kinase 3 beta [K03083; EC 2.7.11.26]
* WNT1 (119139925): wingless-type MMTV integration site family, member 1 [K03209]
* PRKACB (119155347): protein kinase A [K04345; EC 2.7.11.11]
* RAF1 (119146663): RAF proto-oncogene serine/threonine-protein kinase [K04366; EC 2.7.11.1]
* MAP2K1 (119151378): mitogen-activated protein kinase kinase 1 [K04368; EC 2.7.12.2]
* MAP2K2 (119146249): mitogen-activated protein kinase kinase 2 [K04369; EC 2.7.12.2]
* MAPK1 (119142490): mitogen-activated protein kinase 1/3 [K04371; EC 2.7.11.24]
* CREBBP (119147436): E1A/CREB-binding protein [K04498; EC 2.3.1.48]
* EP300 (119149380): E1A/CREB-binding protein [K04498; EC 2.3.1.48]
* CAMK2B (119140441): calcium/calmodulin-dependent protein kinase (CaM kinase) II [K04515; EC 2.7.11.17]
* CAMK2D (119150850): calcium/calmodulin-dependent protein kinase (CaM kinase) II [K04515; EC 2.7.11.17]
* CAMK2A (119152810): calcium/calmodulin-dependent protein kinase (CaM kinase) II [K04515; EC 2.7.11.17]
* CAMK2G (119154122): calcium/calmodulin-dependent protein kinase (CaM kinase) II [K04515; EC 2.7.11.17]
* GNAI2 (119147104): guanine nucleotide-binding protein G(i) subunit alpha [K04630]
* 119148580: guanine nucleotide-binding protein G(i) subunit alpha [K04630]
* GNAI3 (119158354): guanine nucleotide-binding protein G(i) subunit alpha [K04630]
* 119141218: guanine nucleotide-binding protein G(q) subunit alpha [K04634]
* KIT (119145999): proto-oncogene tyrosine-protein kinase Kit [K05091; EC 2.7.10.1]
* POMC (119150056): proopiomelanocortin [K05228]
* KITLG (119149152): KIT ligand [K05461]
* PLCB2 (119154609): phosphatidylinositol phospholipase C, beta [K05858; EC 3.1.4.11]
* PLCB4 (119156109): phosphatidylinositol phospholipase C, beta [K05858; EC 3.1.4.11]
* PLCB1 (119156128): phosphatidylinositol phospholipase C, beta [K05858; EC 3.1.4.11]
* CREB1 (119152226): cyclic AMP-responsive element-binding protein 1 [K05870]
* KRAS (119148068): GTPase KRas [K07827]
* NRAS (119158661): GTPase NRas [K07828]
* ADCY1 (119146946): adenylate cyclase 1 [K08041; EC 4.6.1.1]
* ADCY2 (119145176): adenylate cyclase 2 [K08042; EC 4.6.1.1]
* ADCY3 (119149532): adenylate cyclase 3 [K08043; EC 4.6.1.1]
* ADCY5 (119152092): adenylate cyclase 5 [K08045; EC 4.6.1.1]
* 119139913: adenylate cyclase 6 [K08046; EC 4.6.1.1]
* ADCY7 (119157662): adenylate cyclase 7 [K08047; EC 4.6.1.1]
* ADCY8 (119145366): adenylate cyclase 8 [K08048; EC 4.6.1.1]
* ADCY9 (119145858): adenylate cyclase 9 [K08049; EC 4.6.1.1]
* CREB3L3 (119146248): cyclic AMP-responsive element-binding protein 3 [K09048]
* CREB3L2 (119148222): cyclic AMP-responsive element-binding protein 3 [K09048]
* CREB3L1 (119151782): cyclic AMP-responsive element-binding protein 3 [K09048]
* MITF (119146708): microphthalmia-associated transcription factor [K09455]
* EDN1 (119145543): endothelin-1 [K16366]
* PRKCB (119146976): classical protein kinase C beta type [K19662; EC 2.7.11.13]
* PRKCG (119148436): classical protein kinase C gamma type [K19663; EC 2.7.11.13]
